EMBL GEMs Fibrisoma limi BUZ 3: Murein Biosynthesis
Organism: Fibrisoma limi BUZ 3
12 reactions and 7 genes.
The model file names no subsystems; reactions are grouped by the subsystem or pathway that their identifiers have in BiGG, VMH, KEGG or MetaCyc, so a group may be only a fragment of its pathway.

1. Murein D,D-carboxypeptidase (murein5p3p) (periplasm), EC 3.4.16.4
   H2O + Two linked disacharide pentapeptide and tripeptide murein units (uncrosslinked, middle of chain) => D-Alanine + Two linked disacharide tetrapeptide and tripeptide murein units (uncrosslinked, middle of chain)  (periplasm)
   Genes: WP_009283037.1

2. Murein L,D-carboxypeptidase (murein4p3p) (periplasm), EC 3.4.17.13
   H2O + Two linked disacharide tetrapeptide and tripeptide murein units (uncrosslinked, middle of chain) => D-Alanine + Two linked disacharide tripeptide murein units (uncrosslinked, middle of chain)  (periplasm)

3. Murein polymerizing transglycosylase
   2 Undecaprenyl-diphospho-N-acetylmuramoyl-(N-acetylglucosamine)-L-ala-D-glu-meso-2,6-diaminopimeloyl-D-ala-D-ala [cytosol] => 2 H+ [cytosol] + 2 Undecaprenyl diphosphate [cytosol] + Two linked disacharide pentapeptide murein units (uncrosslinked, middle of chain) [periplasm]
   Genes: WP_009284127.1 or WP_009284215.1 or WP_009284620.1 or WP_009285494.1

4. Murein crosslinking transpeptidase 1A:(A2pm->D-ala) (periplasm)
   Two linked disacharide pentapeptide murein units (uncrosslinked, middle of chain) => D-Alanine + Two disacharide linked murein units, pentapeptide crosslinked tetrapeptide (A2pm->D-ala) (middle of chain)  (periplasm)
   Genes: WP_009284127.1 or WP_009284194.1

5. Murein D,D-carboxypeptidase (murein5px4p) (periplasm), EC 3.4.16.4
   H2O + Two disacharide linked murein units, pentapeptide crosslinked tetrapeptide (A2pm->D-ala) (middle of chain) => D-Alanine + Two disacharide linked murein units, tetrapeptide corsslinked tetrapeptide (A2pm->D-ala) (middle of chain)  (periplasm)
   Genes: WP_009283037.1

6. Murein crosslinking transpeptidase 1B:(A2pm->A2pm) (periplasm)
   Two linked disacharide pentapeptide murein units (uncrosslinked, middle of chain) => D-Alanyl-D-alanine + Two disacharide linked murein units, pentapeptide corsslinked tripeptide (A2pm->A2pm) (middle of chain)  (periplasm)
   Genes: WP_009284127.1 or WP_009284194.1

7. Murein D,D-carboxypeptidase (murein5p5p) (periplasm), EC 3.4.16.4
   H2O + Two linked disacharide pentapeptide murein units (uncrosslinked, middle of chain) => D-Alanine + Two linked disacharide pentapeptide and tetrapeptide murein units (uncrosslinked, middle of chain)  (periplasm)
   Genes: WP_009283037.1

8. Murein D,D-carboxypeptidase (murein5p4p) (periplasm), EC 3.4.16.4
   H2O + Two linked disacharide pentapeptide and tetrapeptide murein units (uncrosslinked, middle of chain) => D-Alanine + Two linked disacharide tetrapeptide murein units (uncrosslinked, middle of chain)  (periplasm)
   Genes: WP_009283037.1

9. Murein L,D-carboxypeptidase (murein4p4p) (periplasm), EC 3.4.17.13
   H2O + Two linked disacharide tetrapeptide murein units (uncrosslinked, middle of chain) => D-Alanine + Two linked disacharide tetrapeptide and tripeptide murein units (uncrosslinked, middle of chain)  (periplasm)

10. Murein polymerizing transglycosylase 2 (three linked units)
   Undecaprenyl-diphospho-N-acetylmuramoyl-(N-acetylglucosamine)-L-ala-D-glu-meso-2,6-diaminopimeloyl-D-ala-D-ala [cytosol] + Two linked disacharide pentapeptide murein units (uncrosslinked, middle of chain) [periplasm] => H+ [cytosol] + Undecaprenyl diphosphate [cytosol] + Three linked disacharide pentapeptide murein units (uncrosslinked, middle of chain) [periplasm]
   Genes: WP_009280621.1 or WP_009284127.1 or WP_009285494.1

11. Murein crosslinking transpeptidase 1A:(A2pm->D-ala) (periplasm)
   Three linked disacharide pentapeptide murein units (uncrosslinked, middle of chain) => 2 D-Alanine + Three disacharide linked murein units (pentapeptide crosslinked tetrapeptide (A2pm->D-ala) tetrapeptide corsslinked tetrapeptide (A2pm->D-ala)) (middle of chain)  (periplasm)
   Genes: WP_009284127.1 or WP_009284194.1

12. Murein D,D-carboxypeptidase (murein5px4px4p) (periplasm), EC 3.4.16.4
   H2O + Three disacharide linked murein units (pentapeptide crosslinked tetrapeptide (A2pm->D-ala) tetrapeptide corsslinked tetrapeptide (A2pm->D-ala)) (middle of chain) => D-Alanine + Three disacharide linked murein units (tetrapeptide crosslinked tetrapeptide (A2pm->D-ala) & tetrapeptide corsslinked tetrapeptide (A2pm->D-ala)) (middle of chain)  (periplasm)
   Genes: WP_009283037.1

Genes: WP_009284127.1, WP_009284194.1, WP_009283037.1, WP_009284215.1, WP_009284620.1, WP_009285494.1, WP_009280621.1